L-tryptophan biosynthesis in Larkinella humicola

Class: Amino-acid biosynthesis. Proteins placed by automatic annotation (unreviewed entries).

Sub-pathway: L-tryptophan from chorismate
Step 2 of 5: anthranilate phosphoribosyltransferase (EC 2.4.2.18). Genes: trpD (F0P93_31375, A0A5N1J5H9)
  N-(5-phospho-beta-D-ribosyl)anthranilate + diphosphate = 5-phospho-alpha-D-ribose 1-diphosphate + anthranilate [RHEA:11768]
Step 3 of 5: phosphoribosylanthranilate isomerase (EC 5.3.1.24). Genes: trpF (F0P93_31385, A0A5N1J0E2), trpF (F0P93_19525, A0A5N1JFX9)
  N-(5-phospho-beta-D-ribosyl)anthranilate = 1-(2-carboxyphenylamino)-1-deoxy-D-ribulose 5-phosphate [RHEA:21540]
Step 4 of 5: indole-3-glycerol-phosphate synthase (EC 4.1.1.48). Genes: trpC (F0P93_31380, A0A5N1J5T3)
  1-(2-carboxyphenylamino)-1-deoxy-D-ribulose 5-phosphate + H(+) = (1S,2R)-1-C-(indol-3-yl)glycerol 3-phosphate + CO2 + H2O [RHEA:23476]
Step 5 of 5: tryptophan synthase (EC 4.2.1.20). Genes: trpB (F0P93_31390, A0A5N1IZR7), trpA (F0P93_31395, A0A5N1J2G1), trpB (F0P93_05165, A0A5N1JND5)
  (1S,2R)-1-C-(indol-3-yl)glycerol 3-phosphate + L-serine = D-glyceraldehyde 3-phosphate + L-tryptophan + H2O [RHEA:10532]
